A KEGG organism pathway
Organism: Lethenteron reissneri (Far Eastern brook lamprey) (Eukaryotes > Animals > other Vertebrates > Jawless fishes)
Derived from the reference map by orthology, which does not show that the pathway is active here.

Genes:
  133360064: DNA polymerase epsilon subunit 3-like [K02326; EC 2.7.7.7]
  133360181: DNA polymerase epsilon subunit 3-like [K02326; EC 2.7.7.7]
  RUVBL1 (133342597): ruvB-like 1 [K04499; EC 5.6.2.4]
  133348670: ubiquitin carboxyl-terminal hydrolase isozyme L5-like [K05610; EC 3.4.19.12]
  133348672: ubiquitin carboxyl-terminal hydrolase isozyme L5-like [K05610; EC 3.4.19.12]
  133339206: actin, cytoplasmic 2-like [K05692]
  133340615: actin, cytoplasmic type 5 [K05692]
  133353484: actin, cytoplasmic 2-like [K05692]
  133344113: histone deacetylase 1 [K06067; EC 3.5.1.98]
  TRRAP (133346078): transformation/transcription domain-associated protein [K08874]
  133353710: histone-binding protein RBBP4 [K10752]
  133339836: histone H2A [K11251]
  133347852: histone H2A-like [K11251]
  133359780: histone H2A-like [K11251]
  KAT5 (133352802): histone acetyltransferase KAT5 isoform X1 [K11304; EC 2.3.1.48]
  ING3 (133351642): inhibitor of growth protein 3 [K11319]
  133358329: enhancer of polycomb homolog 1-like [K11322]
  133358330: enhancer of polycomb homolog 1-like [K11322]
  133361115: DNA methyltransferase 1-associated protein 1 [K11324]
  DMAP1 (133361184): DNA methyltransferase 1-associated protein 1 [K11324]
  MORF4L1 (133354212): mortality factor 4-like protein 1 [K11339]
  133352524: actin-like protein 6A [K11340]
  MEAF6 (133352405): chromatin modification-related protein EAF6 [K11344]
  133352465: chromodomain-helicase-DNA-binding protein 4 [K11643; EC 5.6.2.-]
  133349297: LOW QUALITY PROTEIN: probable global transcription activator SNF2L2 [K11647; EC 5.6.2.-]
  SMARCB1 (133348877): SWI/SNF-related matrix-associated actin-dependent regulator of chromatin subfamily B member 1 [K11648]
  SMARCC2 (133346102): SWI/SNF-related matrix-associated actin-dependent regulator of chromatin subfamily C [K11649]
  133358567: SWI/SNF-related matrix-associated actin-dependent regulator of chromatin subfamily C [K11649]
  SMARCE1 (133346113): SWI/SNF-related matrix-associated actin-dependent regulator of chromatin subfamily E member 1 [K11651]
  133358316: SWI/SNF-related matrix-associated actin-dependent regulator of chromatin subfamily E member 1 [K11651]
  133351118: actin-like protein 6B [K11652]
  133351287: AT-rich interactive domain-containing protein 1 [K11653]
  SMARCA5 (133342890): SWI/SNF-related matrix-associated actin-dependent regulator of chromatin subfamily A member 5 [K11654; EC 5.6.2.-]
  133349985: SWI/SNF-related matrix-associated actin-dependent regulator of chromatin subfamily A member 5 [K11654; EC 5.6.2.-]
  BAZ1A (133347140): bromodomain adjacent to zinc finger domain protein 1A [K11655]
  CHRAC1 (133344139): chromatin accessibility complex protein 1 [K11656]
  ACTR6 (133350216): actin-related protein 6 [K11662]
  ZNHIT1 (133353875): zinc finger HIT domain-containing protein 1 [K11663]
  VPS72 (133343879): vacuolar protein sorting-associated protein 72 [K11664]
  INO80 (133352799): chromatin-remodeling ATPase INO80 [K11665; EC 5.6.2.-]
  INO80B (133345675): INO80 complex subunit B [K11666]
  INO80C (133350782): INO80 complex subunit C [K11667]
  INO80D (133349687): INO80 complex subunit D [K11668]
  TFPT (133344529): TCF3 fusion partner [K11670]
  NFRKB (133341983): nuclear factor related to kappa-B-binding protein [K11671]
  ACTR8 (133356602): actin-related protein 8 [K11673]
  133350805: bromodomain-containing protein 7 [K11723]
  BPTF (133353579): nucleosome-remodeling factor subunit BPTF [K11728]
  PBRM1 (133355412): protein polybromo-1 [K11757]
  SS18 (133350881): protein SSXT [K15623]
  133347070: zinc finger protein neuro-d4/cer-d4 [K22198]
  133346618: transcriptional repressor p66 [K23194]
  133359274: B-cell CLL/lymphoma 7 protein [K25605]
  BAZ2B (133345973): bromodomain adjacent to zinc finger domain protein 2B [K26167]
  CDK2AP1 (133348260): cyclin-dependent kinase 2-associated protein 1 [K26454]

Name of this pathway: ATP-dependent chromatin remodeling - Lethenteron reissneri (Far Eastern brook lamprey)
KEGG pathway lrj03082
Class: Genetic Information Processing > Chromosome
